Cell wall organisation > hemicellulose > xylan > biosynthesis > galacturonosyltransferase
Brassica rapa, MapMan bin assignment (PLAZA 5.0)

Identifier: 21.2.2.1.1
Parent bin: Cell wall organisation > hemicellulose > xylan > biosynthesis

Genes assigned to this bin (16):
BraA01t04449Z, BraA02t07442Z, BraA03t12298Z, BraA03t12636Z, BraA03t13899Z, BraA05t22894Z, BraA06t24045Z, BraA06t24656Z, BraA06t26981Z, BraA07t29114Z, BraA07t30251Z, BraA07t31223Z, BraA08t34923Z, BraA09t36000Z, BraA09t40865Z, BraA09t42200Z
